MapMan bin: Protein biosynthesis > ribosome biogenesis > small ribosomal subunit (SSU) > SSU proteome > associated component RACK1
Species: Asparagus officinalis
Database: MapMan bin assignment (PLAZA 5.0)
Identifier: 17.1.3.1.33
Parent bin: Protein biosynthesis > ribosome biogenesis > small ribosomal subunit (SSU) > SSU proteome

Genes assigned to this bin (2):
- evm.TU.AsparagusV1_01.3204.V1.1
- evm.TU.AsparagusV1_05.750.V1.1
